EMBL GEMs Arachidicoccus rhizosphaerae Vu 144: Pyrimidine metabolism
Organism: Arachidicoccus rhizosphaerae Vu 144
3 reactions and 3 genes.
The model file names no subsystems; reactions are grouped by the subsystem or pathway that their identifiers have in BiGG, VMH, KEGG or MetaCyc, so a group may be only a fragment of its pathway.

reaction | equation | compartment | EC | gene rule | PMID
DCMP deaminase | DCMP + H+ + H2O ⇌ DUMP + Ammonium | cytosol | 3.5.4.12 | WP_091396921.1 | -
DCTP deaminase | CTP + H+ + H2O → Ammonium + UTP | cytosol | 3.5.4.13 | WP_091396533.1 | -
Pyruvate kinase(5) | H+ + IDP + Phosphoenolpyruvate → ITP + Pyruvate | cytosol | 2.7.1.40 | WP_091396847.1 | -